Riboflavin/FAD biosynthesis in Paraoerskovia sediminicola NBRC 108565

Genome GCF_030296575.1 (Actinomycetota); 9 of 12 orthologous groups present.

- ribA, GTP cyclohydrolase II (COG0807; EC 3.5.4.25): QUE47_RS14300 (WP_286217831.1, 438 aa)
  GTP + 4 H2O = 2,5-diamino-6-hydroxy-4-(5-phosphoribosylamino)-pyrimidine + formate + 2 phosphate + 3 H(+)
- ArfB, 2-amino-5-formylamino-6-ribosylaminopyrimidin-4-one 5'-monophosphate deformylase (COG1402; EC 3.5.1.102): QUE47_RS03905 (WP_286218649.1, 265 aa)
  2-amino-5-formylamino-6-(5-phospho-D-ribosylamino)pyrimidin-4(3H)-one + H2O = 2,5-diamino-6-(1-D-ribosylamino)pyrimidin-4(3H)-one 5'-phosphate + formate + H(+)
- RibD1, Diaminohydroxyphosphoribosylaminopyrimidine deaminase (COG0117; EC 3.5.4.26): QUE47_RS14310 (WP_286217833.1, 392 aa)
  2,5-diamino-6-hydroxy-4-(5-phosphoribosylamino)-pyrimidine + H2O + H(+) = 5-amino-6-(5-phospho-D-ribosylamino)uracil + NH4(+)
- RibD2, 5-amino-6-(5-phosphoribosylamino)uracil reductase (COG1985; EC 1.1.1.193): QUE47_RS14310 (WP_286217833.1, 392 aa)
  5-amino-6-(5-phospho-D-ribitylamino)uracil + NADP(+) = 5-amino-6-(5-phospho-D-ribosylamino)uracil + NADPH + H(+)
- RibB, 3,4-dihydroxy-2-butanone 4-phosphate synthase (COG0108; EC 4.1.99.12): QUE47_RS14300 (WP_286217831.1, 438 aa)
  D-ribulose 5-phosphate = (2S)-2-hydroxy-3-oxobutyl phosphate + formate + H(+)
- RibE, 6,7-dimethyl-8-ribityllumazine synthase (COG0054; EC 2.5.1.78): QUE47_RS14295 (WP_286217830.1, 155 aa)
  (2S)-2-hydroxy-3-oxobutyl phosphate + 5-amino-6-(D-ribitylamino)uracil = 6,7-dimethyl-8-(1-D-ribityl)lumazine + phosphate + 2 H2O + H(+)
- RibC, Riboflavin synthase (COG0307; EC 2.5.1.9): QUE47_RS14305 (WP_286217832.1, 207 aa)
  2 6,7-dimethyl-8-(1-D-ribityl)lumazine + H(+) = 5-amino-6-(D-ribitylamino)uracil + riboflavin
- RibF1, FAD synthase (COG0196; EC 2.7.7.2): QUE47_RS15490 (WP_286218010.1, 340 aa)
  FMN + ATP + H(+) = FAD + diphosphate
- RibL, FAD synthase (COG0615; EC 2.7.7.2): QUE47_RS10035 (WP_286217175.1, 150 aa)
  FMN + ATP + H(+) = FAD + diphosphate
Not found in this genome: gch3 (COG2429), RibCA (COG1731), RifK (COG1339)
